Betaine biosynthesis via choline pathway in Equus caballus

Class: Amine and polyamine biosynthesis. Proteins placed by automatic annotation (unreviewed entries).

Sub-pathway: betaine aldehyde from choline (cytochrome c reductase route)
Step 1 of 1: choline dehydrogenase (EC 1.1.99.1). Genes: CHDH (F6PXM9)
  choline + A = betaine aldehyde + AH2 [RHEA:17433]
